Path2Models BMID000000140771: Linoleic acid metabolism
Organism: Acinetobacter sp. (strain ADP1)
3 reactions and 13 genes.
The model assigns no subsystems; reactions are grouped by the KEGG pathway of their KEGG reaction, so a group may be only a fragment of its pathway. Arrows are two-way because the pipeline did not curate directions.

1. 13-HODE:NAD+ oxidoreductase
   H(+) + NADH(2-) + 13-KODE ⇌ NAD(+) + 13(S)-HODE  (intracellular)
   Genes: ACIAD_RS00625 [ACIAD0133] or ACIAD_RS02000 [ACIAD0433] or ACIAD_RS03915 [ACIAD0849] or ACIAD_RS05800 [ACIAD1261] or mgrA [ACIAD1596] or ACIAD_RS07985 [ACIAD1731] or ACIAD_RS08410 [ACIAD1824] or ACIAD_RS09655 [ACIAD2104] or ACIAD_RS16080 [ACIAD3555]
   KEGG R07058

2. Linoleoyl-CoA,hydrogen-donor:oxygen oxidoreductase, EC 1.14.19.-, 1.14.19.3
   2 H2O + gamma-linolenate + an oxidized electron acceptor ⇌ AH2 + linoleate + dioxygen  (intracellular)
   Genes: ACIAD_RS05560 [ACIAD1208] or MetaCyc_GJVV_588_MONOMER or MetaCyc_GJVV_1142_MONOMER
   KEGG R07063

3. Phosphatidylcholine 2-acylhydrolase, EC 3.1.1.4
   linoleate + 1-acylglycerophosphocholine ⇌ a 1,2-diacyl-sn-glycero-3-phosphocholine + H2O  (intracellular)
   Genes: ACIAD_RS06240 [ACIAD1354]
   KEGG R07064